Glycolysis / Gluconeogenesis - Gloeomargarita lithophora
KEGG pathway glt00010
Organism: Gloeomargarita lithophora (Prokaryotes > Bacteria > Cyanobacteriota > Gloeomargarita)
The steps and any description are KEGG's general ones. This genome's genes are matched to them by orthology.
Class: Metabolism > Carbohydrate metabolism

Glycolysis is the process of converting glucose into pyruvate and generating small amounts of ATP (energy) and NADH (reducing power). It is a central pathway that produces important precursor metabolites: six-carbon compounds of glucose-6P and fructose-6P and three-carbon compounds of glycerone-P, glyceraldehyde-3P, glycerate-3P, phosphoenolpyruvate, and pyruvate. Acetyl-CoA, another important precursor metabolite, is produced by oxidative decarboxylation of pyruvate. When the enzyme genes of this pathway are examined in completely sequenced genomes, the reaction steps of three-carbon compounds from glycerone-P to pyruvate form a conserved core module, which is found in almost all organisms and which sometimes contains operon structures in bacterial genomes. Gluconeogenesis is a synthesis pathway of glucose from noncarbohydrate precursors. It is essentially a reversal of glycolysis with minor variations of alternative paths.

Glycolysis, core module involving three-carbon compounds (module M00002, complete in this genome):
1. Glycerone phosphate <=> D-Glyceraldehyde 3-phosphate. D-Glyceraldehyde 3-phosphate <=> Glycerone phosphate (R01015, EC 5.3.1.1). Catalysed by triosephosphate isomerase (TIM): tpiA (GlitD10_1958).
2. D-Glyceraldehyde 3-phosphate <=> 3-Phospho-D-glyceroyl phosphate. D-Glyceraldehyde 3-phosphate + Orthophosphate + NAD+ <=> 3-Phospho-D-glyceroyl phosphate + NADH + H+ (R01061, EC 1.2.1.12, 1.2.1.59). Catalysed by glyceraldehyde 3-phosphate dehydrogenase (phosphorylating): gapA (GlitD10_2871); glyceraldehyde-3-phosphate dehydrogenase (NAD(P)+) (phosphorylating): gap2 (GlitD10_2467). Alternatively: D-Glyceraldehyde 3-phosphate + Orthophosphate + NADP+ <=> 3-Phospho-D-glyceroyl phosphate + NADPH + H+ (R01063, EC 1.2.1.59). Catalysed by glyceraldehyde-3-phosphate dehydrogenase (NAD(P)+) (phosphorylating): gap2.
3. 3-Phospho-D-glyceroyl phosphate <=> 3-Phospho-D-glycerate. ATP + 3-Phospho-D-glycerate <=> ADP + 3-Phospho-D-glyceroyl phosphate (R01512, EC 2.7.2.3). Catalysed by phosphoglycerate kinase: pgk (GlitD10_1117).
4. 3-Phospho-D-glycerate <=> 2-Phospho-D-glycerate. 2-Phospho-D-glycerate <=> 3-Phospho-D-glycerate (R01518, EC 5.4.2.12). Catalysed by 2,3-bisphosphoglycerate-independent phosphoglycerate mutase: gpmI (GlitD10_1557).
5. 2-Phospho-D-glycerate <=> Phosphoenolpyruvate. 2-Phospho-D-glycerate <=> Phosphoenolpyruvate + H2O (R00658, EC 4.2.1.11). Catalysed by enolase 1/2/3: eno (GlitD10_1878).
6. Phosphoenolpyruvate => Pyruvate. ATP + Pyruvate <=> ADP + Phosphoenolpyruvate (R00200, EC 2.7.1.40). Catalysed by pyruvate kinase: pyk (GlitD10_0282).

Pyruvate oxidation, pyruvate => acetyl-CoA (module M00307, complete in this genome):
1. Pyruvate + Thiamin diphosphate => 2-(alpha-Hydroxyethyl)thiamine diphosphate. Pyruvate + Thiamin diphosphate <=> 2-(alpha-Hydroxyethyl)thiamine diphosphate + CO2 (R00014, EC 1.2.4.1). Catalysed by pyruvate dehydrogenase E1 component subunit alpha: pdhA (GlitD10_1167); pyruvate dehydrogenase E1 component subunit beta: pdhB (GlitD10_1166).
2. 2-(alpha-Hydroxyethyl)thiamine diphosphate + Enzyme N6-(lipoyl)lysine <=> [Dihydrolipoyllysine-residue acetyltransferase] S-acetyldihydrolipoyllysine + Thiamin diphosphate (R03270, EC 1.2.4.1). Catalysed by pyruvate dehydrogenase E1 component subunit alpha: pdhA; pyruvate dehydrogenase E1 component subunit beta: pdhB.
3. [Dihydrolipoyllysine-residue acetyltransferase] S-acetyldihydrolipoyllysine <=> Acetyl-CoA + Enzyme N6-(dihydrolipoyl)lysine. Acetyl-CoA + Enzyme N6-(dihydrolipoyl)lysine <=> CoA + [Dihydrolipoyllysine-residue acetyltransferase] S-acetyldihydrolipoyllysine (R02569, EC 2.3.1.12). Catalysed by pyruvate dehydrogenase E2 component (dihydrolipoyllysine-residue acetyltransferase): aceF (GlitD10_2666).
Alternative to steps 1-3: Pyruvate => Acetyl-CoA. Pyruvate + CoA + NAD+ <=> Acetyl-CoA + CO2 + NADH + H+ (R00209, EC 1.2.1.104). Catalysed by pyruvate dehydrogenase E1 component subunit alpha: pdhA; pyruvate dehydrogenase E1 component subunit beta: pdhB; dihydrolipoyl dehydrogenase: lpd (GlitD10_2229); pyruvate dehydrogenase E2 component (dihydrolipoyllysine-residue acetyltransferase): aceF.
4. Enzyme N6-(dihydrolipoyl)lysine <=> Enzyme N6-(lipoyl)lysine. Enzyme N6-(dihydrolipoyl)lysine + NAD+ <=> Enzyme N6-(lipoyl)lysine + NADH + H+ (R07618, EC 1.8.1.4). Catalysed by dihydrolipoyl dehydrogenase: lpd.

Glycolysis (Embden-Meyerhof pathway), glucose => pyruvate (module M00001, partly present):
1. alpha-D-Glucose => alpha-D-Glucose 6-phosphate. ATP + alpha-D-Glucose <=> ADP + alpha-D-Glucose 6-phosphate (R01786, EC 2.7.1.2). Catalysed by glucokinase: glk (GlitD10_0987); glucokinase: GlitD10_0668. Alternatively: Polyphosphate + alpha-D-Glucose <=> Polyphosphate + alpha-D-Glucose 6-phosphate (R02189, EC 2.7.1.63). Catalysed by polyphosphate glucokinase: ppgK (GlitD10_1440).
2. alpha-D-Glucose 6-phosphate <=> D-Fructose 6-phosphate (R13199, EC 5.3.1.9). Catalysed by glucose-6-phosphate isomerase: pgi (GlitD10_1535).
3. D-Fructose 6-phosphate => D-Fructose 1,6-bisphosphate. Reaction R00756 or R05805. No gene is listed for this step.
4. D-Fructose 1,6-bisphosphate <=> Glycerone phosphate + D-Glyceraldehyde 3-phosphate (R01068, EC 4.1.2.13). Catalysed by fructose-bisphosphate aldolase, class II: fbaA (GlitD10_0264); fructose-bisphosphate aldolase, class I: fbaB (GlitD10_1935).
5. Glycerone phosphate <=> D-Glyceraldehyde 3-phosphate. Reaction R01015 (tpiA), as in step 1 of module M00002.
6. D-Glyceraldehyde 3-phosphate <=> 3-Phospho-D-glyceroyl phosphate. Reaction R01061 (gapA, gap2), as in step 2 of module M00002. Alternatively: Reaction R01063 (gap2), as in step 2 of module M00002.
7. 3-Phospho-D-glyceroyl phosphate <=> 3-Phospho-D-glycerate. Reaction R01512 (pgk), as in step 3 of module M00002.
8. 3-Phospho-D-glycerate <=> 2-Phospho-D-glycerate. Reaction R01518 (gpmI), as in step 4 of module M00002.
9. 2-Phospho-D-glycerate <=> Phosphoenolpyruvate. Reaction R00658 (eno), as in step 5 of module M00002.
10. Phosphoenolpyruvate => Pyruvate. Reaction R00200 (pyk), as in step 6 of module M00002.

Further reactions:
D-Fructose 1,6-bisphosphate => D-Fructose 6-phosphate. D-Fructose 1,6-bisphosphate + H2O <=> D-Fructose 6-phosphate + Orthophosphate (R00762, EC 3.1.3.11). Catalysed by fructose-1,6-bisphosphatase I: fbp (GlitD10_0605); fructose-1,6-bisphosphatase II / sedoheptulose-1,7-bisphosphatase: glpX-SEBP (GlitD10_0152).
beta-D-Glucose => beta-D-Glucose 6-phosphate. ATP + beta-D-Glucose <=> ADP + beta-D-Glucose 6-phosphate (R01600, EC 2.7.1.2). Catalysed by glucokinase: glk; glucokinase: GlitD10_0668.
beta-D-Glucose => beta-D-Glucose 6-phosphate. Polyphosphate + beta-D-Glucose <=> Polyphosphate + beta-D-Glucose 6-phosphate (R02187, EC 2.7.1.63). Catalysed by polyphosphate glucokinase: ppgK.
alpha-D-Glucose 6-phosphate <=> beta-D-Glucose 6-phosphate (R02739, EC 5.3.1.9). Catalysed by glucose-6-phosphate isomerase: pgi.
alpha-D-Glucose 6-phosphate <=> beta-D-Fructose 6-phosphate (R02740, EC 5.3.1.9). Catalysed by glucose-6-phosphate isomerase: pgi.
Acetate => Acetyl-CoA. ATP + Acetate + CoA <=> AMP + Diphosphate + Acetyl-CoA (R00235, EC 6.2.1.1). Catalysed by acetyl-CoA synthetase: acs (GlitD10_0562).
(S)-Lactate <=> Pyruvate. (S)-Lactate + NAD+ <=> Pyruvate + NADH + H+ (R00703, EC 1.1.1.27). Catalysed by L-lactate dehydrogenase: ldh (GlitD10_1672).
D-Glucose 1-phosphate <=> alpha-D-Glucose 6-phosphate (R00959, EC 5.4.2.2). Catalysed by phosphoglucomutase: pgm (GlitD10_2475).

Modules complete in this genome:
Glycolysis, core module involving three-carbon compounds (M00002)
Pyruvate oxidation, pyruvate => acetyl-CoA (M00307)
